16bestgem Nannochloropsis gaditana: protein N-glycosylation initial phase (eukaryotic)
Organism: Microchloropsis gaditana
15 reactions and 39 genes.

1. dolichyl-phosphate beta-glucosyltransferase
   UDP-α-D-glucose + a dolichyl phosphate => a dolichyl β-D-glucosyl phosphate + UDP  (cytosol)
   Genes: Naga_100060g11

2. ALG6
   a dolichyl β-D-glucosyl phosphate + α-D-Man-(1→2)-α-D-Man-(1→2)-α-D-Man-(1→3)-[α-D-Man-(1→2)-α-D-Man-(1→3)-[α-D-Man-(1→2)-α-D-Man-(1→6)]-α-D-Man-(1→6)]-β-D-Man-(1→4)-β-D-GlcNAc-(1→4)-α-D-GlcNAc-diphosphodolichol => α-D-Glc-(1→3)-α-D-Man-(1→2)-α-D-Man-(1→2)-α-D-Man-(1→3)-[α-D-Man-(1→2)-α-D-Man-(1→3)-[α-D-Man-(1→2)-α-D-Man-(1→6)]-α-D-Man-(1→6)]-β-D-Man-(1→4)-β-D-GlcNAc-(1→4)-α-D-GlcNAc-diphosphodolichol + a dolichyl phosphate + H+  (cytosol)
   Genes: (Naga_101296g1) or (Naga_100096g23) or (Naga_100033g6)

3. dolichyl-P-Glc:Glc1Man2GlcNAc2-PPdolichol α-1,3-glucosyltransferase
   a dolichyl β-D-glucosyl phosphate + α-D-Glc-(1→3)-α-D-Man-(1→2)-α-D-Man-(1→2)-α-D-Man-(1→3)-[α-D-Man-(1→2)-α-D-Man-(1→3)-[α-D-Man-(1→2)-α-D-Man-(1→6)]-α-D-Man-(1→6)]-β-D-Man-(1→4)-β-D-GlcNAc-(1→4)-α-D-GlcNAc-diphosphodolichol => α-D-Glc-(1→3)-α-D-Glc-(1→3)-α-D-Man-(1→2)-α-D-Man-(1→2)-α-D-Man-(1→3)-[α-D-Man-(1→2)-α-D-Man-(1→3)-[α-D-Man-(1→2)-α-D-Man-(1→6)]-α-D-Man-(1→6)]-β-D-Man-(1→4)-β-D-GlcNAc-(1→4)-α-D-GlcNAc-diphosphodolichol + a dolichyl phosphate + H+  (cytosol)
   Genes: Naga_100096g23

4. ALG10
   a dolichyl β-D-glucosyl phosphate + α-D-Glc-(1→3)-α-D-Glc-(1→3)-α-D-Man-(1→2)-α-D-Man-(1→2)-α-D-Man-(1→3)-[α-D-Man-(1→2)-α-D-Man-(1→3)-[α-D-Man-(1→2)-α-D-Man-(1→6)]-α-D-Man-(1→6)]-β-D-Man-(1→4)-β-D-GlcNAc-(1→4)-α-D-GlcNAc-diphosphodolichol => α-D-Glc-(1→2)-α-D-Glc-(1→3)-α-D-Glc-(1→3)-α-D-Man-(1→2)-α-D-Man-(1→2)-α-D-Man-(1→3)-[α-D-Man-(1→2)-α-D-Man-(1→3)-[α-D-Man-(1→2)-α-D-Man-(1→6)]-α-D-Man-(1→6)]-β-D-Man-(1→4)-β-D-GlcNAc-(1→4)-α-D-GlcNAc-diphosphodolichol + a dolichyl phosphate + H+  (cytosol)
   Genes: (Naga_101296g1) or (Naga_100072g20) or (Naga_100096g23)

5. Oligosaccharyl transferase complex, subunit OST3/OST6
   α-D-Glc-(1→2)-α-D-Glc-(1→3)-α-D-Glc-(1→3)-α-D-Man-(1→2)-α-D-Man-(1→2)-α-D-Man-(1→3)-[α-D-Man-(1→2)-α-D-Man-(1→3)-[α-D-Man-(1→2)-α-D-Man-(1→6)]-α-D-Man-(1→6)]-β-D-Man-(1→4)-β-D-GlcNAc-(1→4)-α-D-GlcNAc-diphosphodolichol + a [protein]-L-asparagine => a dolichyl diphosphate + Glc3Man9(GlcNAc)2-[protein] + H+  (cytosol)
   Genes: (Naga_100140g6) or (Naga_100021g27) or (Naga_100076g15) or (Naga_100096g14) or (Naga_100062g29) or (Naga_101009g2) or (Naga_100002g45) or (Naga_101102g1 and Naga_103025g1) or (Naga_100058g10) or (Naga_100114g11)

6. dolichol-phosphate mannosyltransferase
   GDP-α-D-mannose + a dolichyl phosphate => a dolichyl β-D-mannosyl phosphate + GDP  (cytosol)
   Genes: (Naga_100003g172) or (Naga_100060g11) or (Naga_100934g2)

7. ALG9
   a dolichyl β-D-mannosyl phosphate + α-D-Man-(1→2)-α-D-Man-(1→2)-α-D-Man-(1→3)-[α-D-Man-(1→3)-α-D-Man-(1→6)]-β-D-Man-(1→4)-β-D-GlcNAc-(1→4)-α-D-GlcNAc-diphosphodolichol => α-D-Man-(1→2)-α-D-Man-(1→2)-α-D-Man-(1→3)-[α-D-Man-(1→2)-α-D-Man-(1→3)-α-D-Man-(1→6)]-β-D-Man-(1→4)-β-D-GlcNAc-(1→4)-α-D-GlcNAc-diphosphodolichol + a dolichyl phosphate + H+  (cytosol)
   Genes: (Naga_100008g122) or (Naga_100083g12)

8. ALG12
   a dolichyl β-D-mannosyl phosphate + α-D-Man-(1→2)-α-D-Man-(1→2)-α-D-Man-(1→3)-[α-D-Man-(1→2)-α-D-Man-(1→3)-α-D-Man-(1→6)]-β-D-Man-(1→4)-β-D-GlcNAc-(1→4)-α-D-GlcNAc-diphosphodolichol => α-D-Man-a-(1→2)-α-D-Man-(1→2)-α-D-Man-(1→3)-[α-D-Man-(1→2)-α-D-Man-(1→3)-[α-D-Man-(1→6)]-α-D-Man-(1→6)]-β-D-Man-(1→4)-β-D-GlcNAc-(1→4)-α-D-GlcNAc-diphosphodolichol + a dolichyl phosphate + H+  (cytosol)
   Genes: (Naga_100572g3) or (Naga_100072g16)

9. ALG9
   a dolichyl β-D-mannosyl phosphate + α-D-Man-a-(1→2)-α-D-Man-(1→2)-α-D-Man-(1→3)-[α-D-Man-(1→2)-α-D-Man-(1→3)-[α-D-Man-(1→6)]-α-D-Man-(1→6)]-β-D-Man-(1→4)-β-D-GlcNAc-(1→4)-α-D-GlcNAc-diphosphodolichol => α-D-Man-(1→2)-α-D-Man-(1→2)-α-D-Man-(1→3)-[α-D-Man-(1→2)-α-D-Man-(1→3)-[α-D-Man-(1→2)-α-D-Man-(1→6)]-α-D-Man-(1→6)]-β-D-Man-(1→4)-β-D-GlcNAc-(1→4)-α-D-GlcNAc-diphosphodolichol + a dolichyl phosphate + H+  (cytosol)
   Genes: (Naga_100083g12) or (Naga_100008g122)

10. udp-n-acetylglucosamine--dolichyl-phosphate n-acetylglucosaminephosphotransferase
   UDP-N-acetyl-α-D-glucosamine + a dolichyl phosphate => UMP + N-acetyl-α-D-glucosaminyl-diphosphodolichol  (cytosol)
   Genes: (Naga_100053g33) or (Naga_100012g64) or (Naga_102334g1) or (Naga_101101g1)

11. N,N'-diacetylchitobiosylpyrophosphoryldolichol synthase
   N-acetyl-α-D-glucosaminyl-diphosphodolichol + UDP-N-acetyl-α-D-glucosamine => N-acetyl-β-D-glucosaminyl-(1→4)-N-acetyl-α-D-glucosaminyl-diphosphodolichol + H+ + UDP  (cytosol)
   Genes: (Naga_101452g1 and Naga_101514g1) or (Naga_100047g31) or (Naga_100018g10) or (Naga_100624g2)

12. beta-1,4-mannosyltransferase egh
   GDP-α-D-mannose + N-acetyl-β-D-glucosaminyl-(1→4)-N-acetyl-α-D-glucosaminyl-diphosphodolichol => β-D-Man-(1→4)-β-D-GlcNAc-(1→4)-α-D-GlcNAc-diphosphodolichol + GDP + H+  (cytosol)
   Genes: Naga_100001g211

13. ALG2 (gene name, ambiguous)
   GDP-α-D-mannose + β-D-Man-(1→4)-β-D-GlcNAc-(1→4)-α-D-GlcNAc-diphosphodolichol => α-D-Man-(1→3)-β-D-Man-(1→4)-β-D-GlcNAc-(1→4)-α-D-GlcNAc-diphosphodolichol + GDP + H+  (cytosol)
   Genes: (Naga_100004g4) or (Naga_100035g28) or (Naga_100174g1) or (Naga_100040g31)

14. ALG2 (gene name, ambiguous)
   α-D-Man-(1→3)-β-D-Man-(1→4)-β-D-GlcNAc-(1→4)-α-D-GlcNAc-diphosphodolichol + GDP-α-D-mannose => α-D-Man-(1→3)-[α-D-Man-(1→6)]-α-D-Man-(1→4)-β-D-GlcNAc-(1→4)-α-D-GlcNAc-diphosphodolichol + H+ + GDP  (cytosol)
   Genes: (Naga_100004g4) or (Naga_100035g28) or (Naga_100174g1) or (Naga_100040g31)

15. glycolipid 2-alpha-mannosyltransferase
   2 GDP-α-D-mannose + α-D-Man-(1→3)-[α-D-Man-(1→6)]-α-D-Man-(1→4)-β-D-GlcNAc-(1→4)-α-D-GlcNAc-diphosphodolichol => α-D-Man-(1→2)-α-D-Man-(1→2)-α-D-Man-(1→3)-[α-D-Man-(1→6)]-β-D-Man-(1→4)-β-D-GlcNAc-(1→4)-α-D-GlcNAc-diphosphodolichol + 2 GDP + 2 H+  (cytosol)
   Genes: (Naga_100083g12) or (Naga_100210g2) or (Naga_100127g13) or (Naga_100029g43)

Genes: Naga_100060g11, Naga_100140g6, Naga_100021g27, Naga_100076g15, Naga_100096g14, Naga_100062g29, Naga_101009g2, Naga_100002g45, Naga_101102g1, Naga_103025g1, Naga_100058g10, Naga_100114g11, Naga_101452g1, Naga_101514g1, Naga_100047g31, Naga_100018g10, Naga_100624g2, Naga_100001g211, Naga_100003g172, Naga_100934g2, Naga_100053g33, Naga_100012g64, Naga_102334g1, Naga_101101g1, Naga_100004g4, Naga_100035g28, Naga_100174g1, Naga_100040g31, Naga_100083g12, Naga_100210g2, Naga_100127g13, Naga_100029g43, Naga_100008g122, Naga_100572g3, Naga_100072g16, Naga_101296g1, Naga_100096g23, Naga_100033g6, Naga_100072g20